Pentose and glucuronate interconversions - Halobacillus salinarum
KEGG pathway hsan00040
Organism: Halobacillus salinarum (Prokaryotes > Bacteria > Bacilli > Halobacillus)
Derived from the reference map by orthology, which does not show that the pathway is active here.
Only part of this genome's gene assignments is listed here.
Class: Metabolism > Carbohydrate metabolism

## Galacturonate degradation, bacteria, galacturonate => pyruvate + glyceraldehyde-3P (module M00631, complete in this genome)
Step 1: D-Galacturonate <=> D-Tagaturonate (R01983, EC 5.3.1.12). Catalysed by glucuronate isomerase: uxaC (MUN89_06435), uxaC (MUN89_07840).
Step 2: D-Tagaturonate => D-Altronate. D-Altronate + NAD+ <=> D-Tagaturonate + NADH + H+ (R02555, EC 1.1.1.58). Catalysed by tagaturonate reductase: MUN89_07835.
Step 3: D-Altronate => 2-Dehydro-3-deoxy-D-gluconate. D-Altronate <=> 2-Dehydro-3-deoxy-D-gluconate + H2O (R01540, EC 4.2.1.7). Catalysed by altronate hydrolase: MUN89_07845.
Step 4: 2-Dehydro-3-deoxy-D-gluconate <=> 2-Dehydro-3-deoxy-6-phospho-D-gluconate. ATP + 2-Dehydro-3-deoxy-D-gluconate <=> ADP + 2-Dehydro-3-deoxy-6-phospho-D-gluconate (R01541, EC 2.7.1.45). Catalysed by 2-dehydro-3-deoxygluconokinase: MUN89_03245, MUN89_03695.
Step 5: 2-Dehydro-3-deoxy-6-phospho-D-gluconate <=> Pyruvate + D-Glyceraldehyde 3-phosphate. 2-Dehydro-3-deoxy-6-phospho-D-gluconate <=> D-Glyceraldehyde 3-phosphate + Pyruvate (R05605, EC 4.1.2.14). Catalysed by 2-dehydro-3-deoxyphosphogluconate aldolase / (4S)-4-hydroxy-2-oxoglutarate aldolase: MUN89_03700, MUN89_04145.

## Further reactions
  UDP-glucose <=> UDP-glucuronate. UDP-glucose + H2O + 2 NAD+ <=> UDP-glucuronate + 2 NADH + 2 H+ (R00286, EC 1.1.1.22). Catalysed by UDPglucose 6-dehydrogenase: MUN89_05505, MUN89_07180.
  Xylitol <=> D-Xylulose. Xylitol + NAD+ <=> D-Xylulose + NADH + H+ (R01896, EC 1.1.1.14). Catalysed by L-iditol 2-dehydrogenase: MUN89_06170, MUN89_06180, MUN89_20600.
  D-Xylulose <=> D-Xylulose 5-phosphate. ATP + D-Xylulose <=> ADP + D-Xylulose 5-phosphate (R01639, EC 2.7.1.17). Catalysed by xylulokinase: xylB (MUN89_19505).
  D-Glucose 1-phosphate => UDP-glucose. UTP + D-Glucose 1-phosphate <=> Diphosphate + UDP-glucose (R00289, EC 2.7.7.9). Catalysed by UTP--glucose-1-phosphate uridylyltransferase: galU (MUN89_07110), galU (MUN89_07175).
  D-Glucuronate <=> D-Fructuronate (R01482, EC 5.3.1.12). Catalysed by glucuronate isomerase: uxaC.
  D-Mannonate <=> 2-Dehydro-3-deoxy-D-gluconate. D-Mannonate <=> 2-Dehydro-3-deoxy-D-gluconate + H2O (R05606, EC 4.2.1.8). Catalysed by mannonate dehydratase: uxuA (MUN89_20110).
  L-Xylulose <=> L-Xylulose 1-phosphate. ATP + L-Xylulose <=> ADP + L-Xylulose 1-phosphate (R01902, EC 2.7.1.5). Catalysed by rhamnulokinase: rhaB (MUN89_03275).
  D-Xylonate <=> 2-Dehydro-3-deoxy-D-xylonate. D-Xylonate <=> 2-Dehydro-3-deoxy-D-xylonate + H2O (R02429, EC 4.2.1.82). Catalysed by xylonate dehydratase: MUN89_19570.
  2-Dehydro-3-deoxy-D-xylonate <=> Pyruvate. 2-Dehydro-3-deoxy-D-xylonate <=> Pyruvate + Glycolaldehyde (R01782, EC 4.1.2.28). Catalysed by 2-dehydro-3-deoxy-D-pentonate aldolase: MUN89_20960.
  2-Dehydro-3-deoxy-D-xylonate => 2,5-Dioxopentanoate. 2-Dehydro-3-deoxy-D-xylonate <=> 2,5-Dioxopentanoate + H2O (R09186, EC 4.2.1.141). Catalysed by 2-dehydro-3-deoxy-D-arabinonate dehydratase: MUN89_19525.
  2,5-Dioxopentanoate => 2-Oxoglutarate. 2,5-Dioxopentanoate + NAD+ + H2O <=> 2-Oxoglutarate + NADH + H+ (R11768, EC 1.2.1.-). Catalysed by alpha-ketoglutaric semialdehyde dehydrogenase: MUN89_13165.
  D-Xylose <=> D-Xylulose (R01432, EC 5.3.1.5). Catalysed by xylose isomerase: xylA (MUN89_19510).
  2-Dehydro-3-deoxy-D-gluconate <=> (4S)-4,6-Dihydroxy-2,5-dioxohexanoate. 2-Dehydro-3-deoxy-D-gluconate + NAD+ <=> (4S)-4,6-Dihydroxy-2,5-dioxohexanoate + NADH + H+ (R01542, EC 1.1.1.127). Catalysed by 2-dehydro-3-deoxy-D-gluconate 5-dehydrogenase: MUN89_01975.
  D-Ribulose 5-phosphate <=> D-Xylulose 5-phosphate (R01529, EC 5.1.3.1). Catalysed by ribulose-phosphate 3-epimerase: rpe (MUN89_14235).
  D-Ribulose <=> D-Ribulose 5-phosphate. ATP + D-Ribulose <=> ADP + D-Ribulose 5-phosphate (R01526, EC 2.7.1.16). Catalysed by L-ribulokinase: MUN89_14860.
  L-Arabinose <=> L-Ribulose (R01761, EC 5.3.1.4). Catalysed by L-arabinose isomerase: araA (MUN89_14855).
  L-Ribulose <=> L-Ribulose 5-phosphate. ATP + L-Ribulose <=> ADP + L-Ribulose 5-phosphate (R02439, EC 2.7.1.16). Catalysed by L-ribulokinase: MUN89_14860.
  L-Ribulose 5-phosphate <=> L-Xylulose 5-phosphate (R03244, EC 5.1.3.22). Catalysed by L-ribulose-5-phosphate 3-epimerase: MUN89_05715.
  L-Ribulose 5-phosphate <=> D-Xylulose 5-phosphate (R05850, EC 5.1.3.4). Catalysed by L-ribulose-5-phosphate 4-epimerase: araD (MUN89_14865), MUN89_20595.

## Modules complete in this genome
  Galacturonate degradation, bacteria, galacturonate => pyruvate + glyceraldehyde-3P (M00631)
